Nitrogen metabolism in Tolypocladium ophioglossoides CBS 100239

Class: Energy metabolism. Proteins placed by automatic annotation (unreviewed entries).

Member: glutamate synthase (NADH) (EC 1.4.1.14). Genes: TOPH_00980 (A0A0L0NIZ8)
  2 L-glutamate + NAD(+) = L-glutamine + 2-oxoglutarate + NADH + H(+) [RHEA:13753]
